Riboflavin metabolism in unclassified Christensenellaceae-Catabacteriaceae (metagenomic species pangenome msp_1094)
Subsystem of Gut microbiome atlas model msp_1094, a genome-scale metabolic model of unclassified Christensenellaceae-Catabacteriaceae (metagenomic species pangenome msp_1094). It holds 3 reactions.
The model file names no subsystems; reactions are grouped by the subsystem or pathway that their identifiers have in BiGG, VMH, KEGG or MetaCyc, so a group may be only a fragment of its pathway.

1. ATP:riboflavin 5'-phosphotransferase, EC 2.7.1.26
   ATP + Riboflavin → ADP + FMN  (cytosol)

2. ATP:FMN adenylyltransferase, EC 2.7.7.2
   ATP + FMN → PPi + FAD  (cytosol)

3. pyrimidine phosphatase, EC 3.1.3.-
   H2O + 5-Amino-6--5-phosphoribitylaminouracil → Phosphate + H+ + 4--1-D-Ribitylamino-5-aminouracil  (cytosol)